EMBL GEMs Corynebacterium glutamicum ATCC 13032: Nucleotide Salvage Pathway
Organism: Corynebacterium glutamicum ATCC 13032
66 reactions and 42 genes.
The model file names no subsystems; reactions are grouped by the subsystem or pathway that their identifiers have in BiGG, VMH, KEGG or MetaCyc, so a group may be only a fragment of its pathway.

1. Adenosine deaminase, EC 3.5.4.4
   Adenosine + H+ + H2O → Inosine + Ammonium  (cytosol)

2. Inosine hydrolase, EC 3.2.2.8
   H2O + Inosine → Hypoxanthine + D-Ribose  (cytosol)
   Genes: NP_602026.1

3. Hypoxanthine phosphoribosyltransferase (Hypoxanthine), EC 2.4.2.8
   Hypoxanthine + 5-Phospho-alpha-D-ribose 1-diphosphate → IMP + Diphosphate  (cytosol)
   Genes: NP_600685.1 or NP_601893.1

4. Adenylate kinase, EC 2.7.4.3
   AMP + ATP ⇌ 2 ADP  (cytosol)
   Genes: NP_599794.1

5. Adentylate kinase (GTP), EC 2.7.4.4
   AMP + GTP ⇌ ADP + GDP  (cytosol)
   Genes: NP_599794.1

6. Adenylate cyclase, EC 4.6.1.1
   ATP → CAMP + Diphosphate  (cytosol)
   Genes: NP_599563.1

7. 3',5'-cyclic-nucleotide phosphodiesterase, EC 3.1.4.53
   CAMP + H2O → AMP + H+  (cytosol)
   Genes: NP_599435.1

8. AMP nucleosidase, EC 3.2.2.4
   AMP + H2O → Adenine + Alpha-D-Ribose 5-phosphate  (cytosol)
   Genes: NP_599347.1

9. Adenine phosphoribosyltransferase, EC 2.4.2.8
   Adenine + 5-Phospho-alpha-D-ribose 1-diphosphate → AMP + Diphosphate  (cytosol)
   Genes: NP_600867.1

10. Ap4A synthetase, EC 2.7.7
   2 ATP + H+ → P1,P4-Bis(5'-adenosyl) tetraphosphate + Diphosphate  (cytosol)
   Genes: NP_601883.1

11. Ap4A hydrolase, EC 3.6.1.41
   P1,P4-Bis(5'-adenosyl) tetraphosphate + H2O → 2 ADP + 2 H+  (cytosol)

12. ATP amine hydrolysis (spontaneous), EC 3.5.4.18
   ATP + H+ + H2O → ITP + Ammonium  (cytosol)
   Genes: none (spontaneous)

13. Adentylate kinase (ITP)
   AMP + ITP ⇌ ADP + IDP  (cytosol)
   Genes: NP_599794.1

14. Nucleoside-triphosphatase (ITP), EC 3.6.1.5
   H2O + ITP → H+ + IDP + Phosphate  (cytosol)
   Genes: NP_599991.1

15. Nucleoside triphosphate pyrophosphorylase (itp), EC 3.6.1.8
   H2O + ITP → H+ + IMP + Diphosphate  (cytosol)
   Genes: NP_601702.1

16. Cytosine deaminase, EC 3.5.4.1
   Cytosine + H+ + H2O → Ammonium + Uracil  (cytosol)
   Genes: NP_599327.1 or NP_599481.1

17. Uracil phosphoribosyltransferase, EC 2.4.2.9
   5-Phospho-alpha-D-ribose 1-diphosphate + Uracil → Diphosphate + UMP  (cytosol)
   Genes: NP_599916.1 or NP_600827.1

18. 5'-nucleotidase (UMP), EC 3.1.3.5
   H2O + UMP → Phosphate + Uridine  (cytosol)
   Genes: NP_602102.1

19. UMP kinase, EC 2.7.4.4
   ATP + UMP ⇌ ADP + UDP  (cytosol)
   Genes: NP_600645.1 or NP_601229.2

20. Cytidylate kinase (CMP), EC 2.7.4.25
   ATP + CMP ⇌ ADP + CDP  (cytosol)
   Genes: NP_600645.1

21. Nucleoside-diphosphate kinase (ATP:CDP), EC 2.7.4.6
   ATP + CDP ⇌ ADP + CTP  (cytosol)
   Genes: NP_601571.1

22. Nucleoside-triphosphatase (CTP), EC 3.6.1.5
   CTP + H2O → CDP + H+ + Phosphate  (cytosol)
   Genes: NP_599991.1

23. Ribonucleoside-diphosphate reductase (CDP), EC 1.17.4.1
   CDP + Reduced thioredoxin → DCDP + H2O + Oxidized thioredoxin  (cytosol)
   Genes: NP_601725.1 and NP_601730.1

24. Cytidylate kinase (dCMP), EC 2.7.4.25
   ATP + DCMP ⇌ ADP + DCDP  (cytosol)
   Genes: NP_600645.1

25. Nucleoside-diphosphate kinase (ATP:dCDP), EC 2.7.4.6
   ATP + DCDP ⇌ ADP + DCTP  (cytosol)
   Genes: NP_601571.1

26. DCTP deaminase, EC 3.5.4.13
   DCTP + H+ + H2O → DUTP + Ammonium  (cytosol)
   Genes: NP_602041.1

27. DUTP diphosphatase, EC 3.6.1.23
   DUTP + H2O → DUMP + H+ + Diphosphate  (cytosol)
   Genes: NP_600197.1 or NP_601111.1

28. 5'-nucleotidase (dUMP), EC 3.1.3.89
   DUMP + H2O → Deoxyuridine + Phosphate  (cytosol)
   Genes: NP_602102.1

29. Deoxyuridine kinase (ATP:Deoxyuridine), EC 2.7.1.21
   ATP + Deoxyuridine → ADP + DUMP + H+  (cytosol)

30. Thymidylate synthase, EC 2.1.1.45
   DUMP + 5,10-Methylenetetrahydrofolate → 7,8-Dihydrofolate + DTMP  (cytosol)
   Genes: NP_600073.1 or NP_601178.1 or NP_602238.1

31. DTMP kinase, EC 2.7.4.9
   ATP + DTMP ⇌ ADP + DTDP  (cytosol)
   Genes: NP_599982.1

32. Nucleoside-diphosphate kinase (ATP:dTDP), EC 2.7.4.6
   ATP + DTDP ⇌ ADP + DTTP  (cytosol)
   Genes: NP_601571.1

33. Nucleoside triphosphate pyrophosphorylase (dttp), EC 3.6.1.19
   DTTP + H2O → DTMP + H+ + Diphosphate  (cytosol)
   Genes: NP_600197.1

34. 5'-nucleotidase (dTMP), EC 3.1.3.89
   DTMP + H2O → Phosphate + Thymidine  (cytosol)
   Genes: NP_602102.1

35. Thymidine phosphorylase, EC 2.4.2.4
   Phosphate + Thymidine ⇌ 2-Deoxy-D-ribose 1-phosphate + Thymine  (cytosol)

36. Nucleoside-diphosphate kinase (ATP:dUDP), EC 2.7.4.6
   ATP + DUDP ⇌ ADP + DUTP  (cytosol)
   Genes: NP_601571.1

37. Nucleoside triphosphate pyrophosphorylase (dctp), EC 3.6.1.65
   DCTP + H2O → DCMP + H+ + Diphosphate  (cytosol)
   Genes: NP_600197.1

38. Nucleoside triphosphate pyrophosphorylase (ctp), EC 3.6.1.8
   CTP + H2O → CMP + H+ + Diphosphate  (cytosol)
   Genes: NP_600197.1

39. Diguanylate cyclase
   2 GTP → 2 Diphosphate + Cyclic diguanosine monophosphate  (cytosol)
   Genes: NP_599525.1 or NP_600102.1 or NP_600103.1 or NP_600263.1 or NP_601808.1

40. GTP diphosphohydrolase, EC 3.6.1.5
   GTP + 2 H2O → GMP + 2 H+ + 2 Phosphate  (cytosol)
   Genes: NP_600866.1

41. Guanylate kinase (GMP:ATP), EC 2.7.4.8
   ATP + GMP ⇌ ADP + GDP  (cytosol)
   Genes: NP_600820.2

42. GTP amine hydrolysis (spontaneous)
   GTP + H+ + H2O → Ammonium + XTP  (cytosol)
   Genes: none (spontaneous)

43. Nucleoside triphosphate pyrophosphorylase (xtp), EC 3.6.1.66
   H2O + XTP → H+ + Diphosphate + Xanthosine 5'-phosphate  (cytosol)
   Genes: NP_601702.1

44. Guanine deaminase, EC 3.5.4.3
   Guanine + H+ + H2O → Ammonium + Xanthine  (cytosol)
   Genes: NP_599878.1

45. Xanthine phosphoribosyltransferase, EC 2.4.2.8
   5-Phospho-alpha-D-ribose 1-diphosphate + Xanthine → Diphosphate + Xanthosine 5'-phosphate  (cytosol)
   Genes: NP_600685.1

46. Guanine phosphoribosyltransferase, EC 2.4.2.8
   Guanine + 5-Phospho-alpha-D-ribose 1-diphosphate → GMP + Diphosphate  (cytosol)
   Genes: NP_600685.1

47. Linear diguanylate phosphodiesterase
   H2O + 5-Phosphoguanylyl(3->5)guanosine → 2 GMP + H+  (cytosol)

48. Nucleoside-diphosphate kinase (ATP:GDP), EC 2.7.4.6
   ATP + GDP ⇌ ADP + GTP  (cytosol)
   Genes: NP_601571.1

49. Nucleoside-diphosphate kinase (ATP:UDP), EC 2.7.4.6
   ATP + UDP ⇌ ADP + UTP  (cytosol)
   Genes: NP_601571.1

50. Nucleoside triphosphate pyrophosphorylase (utp), EC 3.6.1.8
   H2O + UTP → H+ + Diphosphate + UMP  (cytosol)
   Genes: NP_600197.1

51. Nicotinate-nucleotide adenylyltransferase, EC 2.7.7.18
   ATP + H+ + Nicotinate D-ribonucleotide ⇌ Deamino-NAD+ + Diphosphate  (cytosol)
   Genes: NP_601553.1

52. 5'-nucleotidase (UMP), EC 3.1.3.5
   H2O + UMP → Phosphate + Uridine  (periplasm)
   Genes: NP_599580.1

53. Nucleoside-triphosphatase (GTP), EC 3.6.5.6
   GTP + H2O → GDP + H+ + Phosphate  (cytosol)
   Genes: NP_599991.1

54. Nucleoside triphosphate pyrophosphorylase (gtp), EC 3.6.1.8
   GTP + H2O → GMP + H+ + Diphosphate  (cytosol)
   Genes: NP_600197.1 or NP_600538.1

55. Nucleoside triphosphate pyrophosphorylase (atp), EC 3.6.1.8
   ATP + H2O → AMP + H+ + Diphosphate  (cytosol)
   Genes: NP_600197.1

56. Nucleoside triphosphate tripolyhydrolase
   GTP + H2O → Guanosine + Inorganic triphosphate  (cytosol)
   Genes: NP_601473.1

57. Pyruvate kinase(3), EC 2.7.1.40
   GDP + H+ + Phosphoenolpyruvate → GTP + Pyruvate  (cytosol)
   Genes: NP_602099.1

58. Ribonucleoside-diphosphate reductase (ADP), EC 1.17.4.1
   ADP + Reduced thioredoxin → DADP + H2O + Oxidized thioredoxin  (cytosol)

59. Deoxyadenylate kinase, EC 2.7.4.3
   ATP + DAMP ⇌ ADP + DADP  (cytosol)
   Genes: NP_602276.1

60. Nucleoside-diphosphate kinase (ATP:dADP), EC 2.7.4.6
   ATP + DADP ⇌ ADP + DATP  (cytosol)
   Genes: NP_601571.1

61. Nucleoside triphosphate pyrophosphorylase (datp), EC 3.6.1.19
   DATP + H2O → DAMP + H+ + Diphosphate  (cytosol)
   Genes: NP_600197.1

62. Ribonucleoside-diphosphate reductase (GDP), EC 1.17.4.1
   GDP + Reduced thioredoxin → DGDP + H2O + Oxidized thioredoxin  (cytosol)
   Genes: NP_601725.1 and NP_601730.1

63. Deoxyguanylate kinase (dGMP:ATP), EC 2.7.4.8
   ATP + DGMP ⇌ ADP + DGDP  (cytosol)
   Genes: NP_600820.2

64. Nucleoside-diphosphate kinase (ATP:dGDP), EC 2.7.4.6
   ATP + DGDP ⇌ ADP + DGTP  (cytosol)
   Genes: NP_601571.1

65. Nucleoside triphosphate pyrophosphorylase (dgtp), EC 3.6.1.19
   DGTP + H2O → DGMP + H+ + Diphosphate  (cytosol)
   Genes: NP_600197.1 or NP_600538.1

66. Nucleoside triphosphate tripolyhydrolase, EC 3.1.5.1
   DGTP + H2O → Deoxyguanosine + Inorganic triphosphate  (cytosol)
   Genes: NP_601473.1